Pathway: Hedgehog signaling pathway - Corvus brachyrhynchos (American crow)
KEGG pathway cbrc04340
Organism: Corvus brachyrhynchos (American crow) (Eukaryotes > Animals > Birds > Passeriformes)
Genes are placed on KEGG's reference pathway by orthology. The organism may not use every step.
Class: Environmental Information Processing > Signal transduction

[Interactions and regulation (reference wiring, genes placed by orthology)]
* PTCH1/PTCH2 inhibits SMO.
* GPR161 activates 3',5'-Cyclic AMP.
* 3',5'-Cyclic AMP activates PRKACB.
* PRKACB binds CSNK1A1 group (CSNK1A1, CSNK1G3, CSNK1G1, CSNK1G2, CSNK1D, 103618091 [CSNK1E]) and GSK3B.
* PRKACB activates GLI1/GLI2/GLI3 by phosphorylation.
* GLI1/GLI2/GLI3 binds SUFU and KIF7.
* IHH/DHH/SHH binds DISP1.
* HHATL inhibits HHAT.
* IQCE binds the complex of 103621887 [EFCAB7] + EVC/EVC2.
* The complex of ARRB1 + KIF3A activates GLI1/GLI2/GLI3.
* KIF3A binds ARRB1.
* ARRB1 binds GPR161.
* HHIP inhibits IHH/DHH/SHH.
* IHH/DHH/SHH activates PTCH1/PTCH2 and LRP2/BOC/CDON.
* PTCH1/PTCH2 binds LRP2/BOC/CDON.
* MGRN1 inhibits SMO.
* MOSMO inhibits SMO.
* EVC/EVC2 binds SMO.
* SMO inhibits PRKACB.
* SMO binds ARRB1.
* GRK3/103611864 [ADRBK] binds CSNK1A1 group.
* GRK3/103611864 [ADRBK] activates SMO.
* CSNK1A1 group activates SMO by phosphorylation.
* GLI1/GLI2/GLI3 represses expression of GLI1/GLI2/GLI3, PTCH1/PTCH2, HHIP, CCND1/CCND2 and BCL2.
* CUL1 binds FBXW11/BTRC.
* The complex of CUL1 + FBXW11/BTRC ubiquitinates GLI1/GLI2/GLI3.
* SMURF1/SMURF2 ubiquitinates PTCH1/PTCH2.
* The complex of CUL3 + SPOPL/SPOP ubiquitinates SUFU.
* CUL3 binds SPOPL/SPOP.
* The complex of SPOPL/SPOP + CUL3 ubiquitinates GLI1/GLI2/GLI3.
* GLI1/GLI2/GLI3 induces expression of GLI1/GLI2/GLI3, PTCH1/PTCH2, HHIP, CCND1/CCND2 and BCL2.

[Genes]
* PTCH1 (103619855): protein patched homolog 1 [K06225]
* PTCH2 (103621982): LOW QUALITY PROTEIN: protein patched homolog 2 [K11101]
* SMO (103611361): smoothened homolog [K06226]
* GPR161 (103613919): G-protein coupled receptor 161 isoform X2 [K08439]
* PRKACB (103612625): cAMP-dependent protein kinase catalytic subunit beta isoform X1 [K04345; EC 2.7.11.11]
* CSNK1A1 (103611480): casein kinase I isoform X4 [K08957; EC 2.7.11.1]
* CSNK1G3 (103611606): casein kinase I isoform X2 [K08958; EC 2.7.11.1]
* CSNK1G1 (103613473): casein kinase I isoform X2 [K08958; EC 2.7.11.1]
* CSNK1G2 (103620436): casein kinase I isoform X2 [K08958; EC 2.7.11.1]
* CSNK1D (103613053): casein kinase I isoform X2 [K08959; EC 2.7.11.1]
* 103618091: casein kinase I [K08960; EC 2.7.11.1]
* GSK3B (103614017): glycogen synthase kinase-3 beta [K03083; EC 2.7.11.26]
* GLI1 (103611905): zinc finger protein GLI1 [K16797]
* GLI2 (103619738): zinc finger protein GLI2 [K16798]
* GLI3 (103615751): transcriptional activator GLI3 isoform X1 [K06230]
* SUFU (103624557): suppressor of fused homolog [K06229]
* KIF7 (103621347): kinesin-like protein KIF7 [K18806]
* HHIP (103622409): hedgehog-interacting protein [K06231]
* CCND1 (103614709): G1/S-specific cyclin-D1 [K04503]
* CCND2 (103623342): G1/S-specific cyclin-D2 isoform X1 [K10151]
* BCL2 (103618673): apoptosis regulator Bcl-2 [K02161]
* CUL1 (103615760): cullin-1 isoform X2 [K03347]
* FBXW11 (103618361): F-box/WD repeat-containing protein 11 isoform X2 [K03362]
* BTRC (103624550): F-box/WD repeat-containing protein 1A isoform X1 [K03362]
* HHAT (103622741): protein-cysteine N-palmitoyltransferase HHAT [K24678; EC 2.3.1.-]
* HHATL (103623924): protein-cysteine N-palmitoyltransferase HHAT-like protein isoform X1 [K24679]
* SHH (103612088): sonic hedgehog protein [K11988]
* IHH (103611289): indian hedgehog protein [K11989]
* DHH (103611910): desert hedgehog protein [K11990]
* DISP1 (103612652): protein dispatched homolog 1 [K24680]
* SCUBE2 (103625467): signal peptide, CUB and EGF-like domain-containing protein 2 isoform X1 [K24706]
* BOC (103613907): brother of CDO isoform X2 [K20020]
* CDON (103618474): cell adhesion molecule-related/down-regulated by oncogenes [K20033]
* LRP2 (103616584): low-density lipoprotein receptor-related protein 2 isoform X1 [K06233]
* MOSMO (103615455): uncharacterized protein C16orf52 homolog [K23663]
* MGRN1 (103620487): E3 ubiquitin-protein ligase MGRN1 isoform X1 [K10604; EC 2.3.2.27]
* SMURF1 (103615572): E3 ubiquitin-protein ligase SMURF1 [K04678; EC 2.3.2.26]
* SMURF2 (103619088): E3 ubiquitin-protein ligase SMURF2 isoform X1 [K04678; EC 2.3.2.26]
* 103611864: beta-adrenergic receptor kinase 1 [K00910; EC 2.7.11.15]
* GRK3 (103616077): beta-adrenergic receptor kinase 2 isoform X1 [K00910; EC 2.7.11.15]
* EVC (103611166): ellis-van Creveld syndrome protein [K19605]
* EVC2 (103625606): limbin isoform X1 [K19608]
* 103621887: EF-hand calcium-binding domain-containing protein 7 [K23852]
* IQCE (103615582): IQ domain-containing protein E isoform X1 [K24677]
* ARRB1 (103613834): beta-arrestin-1 isoform X1 [K04439]
* KIF3A (103624220): kinesin-like protein KIF3A isoform X1 [K10394]
* CUL3 (103619635): cullin-3 [K03869]
* SPOPL (103619649): speckle-type POZ protein-like [K10523]
* SPOP (103619891): speckle-type POZ protein [K10523]
